Organism: Actinomadura kijaniata. Proteins placed by automatic annotation (unreviewed entries).

Sub-pathway: 2-oxobutanoate from pyruvate
Step 1 of 3: (R)-citramalate synthase (EC 2.3.3.21). Genes: HNR61_000847 (A0A7W3LJC8)
  pyruvate + acetyl-CoA + H2O = (3R)-citramalate + CoA + H(+) [RHEA:19045]

Sub-pathway: L-isoleucine from 2-oxobutanoate
Step 1 of 4: acetolactate synthase (EC 2.2.1.6). Genes: HNR61_000832 (A0A7W3LJB6), HNR61_000833 (A0A7W3LJH8)
  2 pyruvate + H(+) = (2S)-2-acetolactate + CO2 [RHEA:25249]
Step 2 of 4: ketol-acid reductoisomerase (NADP(+)) (EC 1.1.1.86); ketol-acid reductoisomerase [NAD(P)(+)] (EC 1.1.1.383). Genes: ilvC (HNR61_000834, A0A7W3LJD1)
  (2R)-2,3-dihydroxy-3-methylbutanoate + NADP(+) = (2S)-2-acetolactate + NADPH + H(+) [RHEA:22068]
  (2R,3R)-2,3-dihydroxy-3-methylpentanoate + NADP(+) = (S)-2-ethyl-2-hydroxy-3-oxobutanoate + NADPH + H(+) [RHEA:13493]
Step 3 of 4: dihydroxy-acid dehydratase (EC 4.2.1.9). Genes: ilvD (HNR61_002567, A0A7W3QL06)
  (2R,3R)-2,3-dihydroxy-3-methylpentanoate = (S)-3-methyl-2-oxopentanoate + H2O [RHEA:27694]
  (2R)-2,3-dihydroxy-3-methylbutanoate = 3-methyl-2-oxobutanoate + H2O [RHEA:24809]
Step 4 of 4: branched-chain-amino-acid transaminase (EC 2.6.1.42). Genes: HNR61_000846 (A0A7W3LJE9)
  L-valine + 2-oxoglutarate = 3-methyl-2-oxobutanoate + L-glutamate [RHEA:24813]
  L-leucine + 2-oxoglutarate = 4-methyl-2-oxopentanoate + L-glutamate [RHEA:18321]
  L-isoleucine + 2-oxoglutarate = (S)-3-methyl-2-oxopentanoate + L-glutamate [RHEA:24801]

Pathway: L-isoleucine biosynthesis (amino-acid biosynthesis) in Actinomadura kijaniata.
